Protein modification > phosphorylation > CMGC protein kinase superfamily > protein kinase (DYRK)
Eucalyptus grandis, MapMan bin assignment (PLAZA 5.0)

Identifier: 18.4.3.3
Parent bin: Protein modification > phosphorylation > CMGC protein kinase superfamily

Genes assigned to this bin (4):
LOC104424263, LOC104454397, LOC104456395, LOC104435566
